# Nfia
Organism: Rattus norvegicus (translated from human by orthology)
Evidence: text mining, prediction, high-throughput screens or automatic expansion of pathway diagrams; not curated as such by hand
Identifier: P09414
Protein name: Nuclear factor 1 A-type

Text-mined or predicted regulation:
Phosphorylation at Ser287 by Gsk3b [KEA; PMID 17570479]; Mapk8 [KEA; PMID 17570479]